Organism: Acinetobacter defluvii. Proteins placed by automatic annotation (unreviewed entries).

Sub-pathway: sn-glycerol 3-phosphate from glycerol
Step 1 of 1: glycerol kinase (EC 2.7.1.30). Genes: glpK (DJ533_06540, A0A2S2FBS6)
  glycerol + ATP = sn-glycerol 3-phosphate + ADP + H(+) [RHEA:21644]

Pathway: glycerol degradation via glycerol kinase pathway (polyol metabolism) in Acinetobacter defluvii.
